A KEGG organism pathway
Organism: Geobacter anodireducens (Prokaryotes > Bacteria > Thermodesulfobacteriota > Geobacter)
The steps and any description are KEGG's general ones. This genome's genes are matched to them by orthology.
Only part of this genome's gene assignments is listed here.

Interactions and regulation (reference wiring, genes placed by orthology)
Key: -> activation, -| inhibition, => induced expression, =| repressed expression, --- binding, -+- dissociation, ..> indirect effect, -/- lost interaction, ... state change.
Orthophosphate is linked to A2G06_11290 [phoR]/A2G06_14775 [phoR] (relation type not given)
Copper is linked to A2G06_13895 [cusS] (relation type not given)
Zinc cation/Lead is linked to A2G06_02195 [zraS] (relation type not given)
Nitrogen is linked to A2G06_06915 [glnL]/A2G06_11735 [glnL] and A2G06_12650 [ntrY] (relation type not given)
the complex of A2G06_01280 [cheA]/A2G06_10445 [cheA] + A2G06_04745 [mcp]/A2G06_15055 [mcp] -> A2G06_01265 [cheB]/A2G06_06250 [cheB]/A2G06_11050 [cheB] (phosphorylation)
A2G06_01265 [cheB]/A2G06_06250 [cheB]/A2G06_11050 [cheB] -| A2G06_04745 [mcp]/A2G06_15055 [mcp] (demethylation)
A2G06_01275 [cheR]/A2G06_11060 [cheR]/A2G06_15050 [cheR] -> A2G06_04745 [mcp]/A2G06_15055 [mcp] (methylation)

Genes
A2G06_08785: cytochrome B6 [K00412]
A2G06_08825: cytochrome D ubiquinol oxidase subunit I [K00425; EC 7.1.1.7]
A2G06_08820: cytochrome C oxidase assembly protein [K00426; EC 7.1.1.7]
A2G06_01275: chemotaxis protein CheR [K00575; EC 2.1.1.80]
A2G06_11060: chemotaxis protein CheR [K00575; EC 2.1.1.80]
A2G06_15050: chemotaxis protein CheR [K00575; EC 2.1.1.80]
A2G06_07800: bifunctional uridylyltransferase/uridylyl-removing protein [K00990; EC 2.7.7.59]
A2G06_05195: potassium-transporting ATPase subunit A [K01546]
glnA (A2G06_07725): glutamine synthetase [K01915; EC 6.3.1.2]
A2G06_00005: chromosomal replication initiation protein DnaA [K02313]
A2G06_14300: flagellin [K02406]
A2G06_09510: pilus assembly protein [K02650]
A2G06_09520: PAS domain-containing sensor histidine kinase [K02668; EC 2.7.13.3]
A2G06_04745: chemotaxis protein [K03406]
A2G06_15055: chemotaxis protein [K03406]
A2G06_01280: chemotaxis protein CheA [K03407; EC 2.7.13.3]
A2G06_10445: chemotaxis protein CheA [K03407; EC 2.7.13.3]
A2G06_01265: chemotaxis response regulator protein-glutamate methylesterase [K03412; EC 3.1.1.61, 3.5.1.44]
A2G06_06250: chemotaxis response regulator protein-glutamate methylesterase [K03412; EC 3.1.1.61, 3.5.1.44]
A2G06_11050: chemotaxis response regulator protein-glutamate methylesterase [K03412; EC 3.1.1.61, 3.5.1.44]
A2G06_02505: peptidase [K04771; EC 3.4.21.107]
A2G06_12675: apo-citrate lyase phosphoribosyl-dephospho-CoA transferase [K05964; EC 2.7.7.61]
A2G06_12680: 2-(5'-triphosphoribosyl)-3'-dephospho CoA synthase [K05966; EC 2.4.2.52]
A2G06_04725: hydrogenase [K06281; EC 1.12.99.6]
A2G06_15825: hydrogenase [K06281; EC 1.12.99.6]
A2G06_12800: Ni/Fe hydrogenase [K06282; EC 1.12.99.6]
A2G06_15820: hydrogenase [K06282; EC 1.12.99.6]
A2G06_11290: PAS domain-containing sensor histidine kinase [K07636; EC 2.7.13.3]
A2G06_14775: hybrid sensor histidine kinase/response regulator [K07636; EC 2.7.13.3]
A2G06_13895: two-component sensor histidine kinase [K07644; EC 2.7.13.3]
A2G06_07465: two-component sensor histidine kinase [K07652; EC 2.7.13.3]
A2G06_06915: histidine kinase [K07708; EC 2.7.13.3]
A2G06_11735: PAS domain-containing sensor histidine kinase [K07708; EC 2.7.13.3]
A2G06_02195: histidine kinase [K07709; EC 2.7.13.3]
A2G06_05145: MFS transporter [K08177]
A2G06_06600: C4-dicarboxylate ABC transporter permease [K11689]
A2G06_02585: transporter [K12340]
A2G06_08955: RND transporter [K12340]
A2G06_09580: RND transporter [K12340]
A2G06_12640: RND transporter [K12340]
A2G06_12650: PAS domain-containing sensor histidine kinase [K13598; EC 2.7.13.3]

This pathway is Two-component system - Geobacter anodireducens.
KEGG pathway gao02020
Class: Environmental Information Processing > Signal transduction
